One subsystem of EMBL GEMs Cupriavidus pauculus KF709, a genome-scale metabolic model of Cupriavidus pauculus KF709: 15 reactions and 19 genes.
The model file names no subsystems; reactions are grouped by the subsystem or pathway that their identifiers have in BiGG, VMH, KEGG or MetaCyc, so a group may be only a fragment of its pathway.

1. Histidinol-phosphatase, EC 3.1.3.15
   H2O + L-Histidinol phosphate -> L-Histidinol + Phosphate  (cytosol)
   Genes: gmhB

2. Histidinol dehydrogenase, EC 1.1.1.23
   H2O + L-Histidinol + 2 NAD+ -> 3 H+ + L-Histidine + 2 NADH  (cytosol)
   Genes: hisD

3. Histidase r, EC 4.3.1.3
   L-Histidine -> Ammonium + Urocanate  (cytosol)
   Genes: WP_061952820.1

4. Urocanase, EC 4.2.1.49
   H2O + Urocanate -> 4-Imidazolone-5-propanoate  (cytosol)
   Genes: WP_061952818.1

5. Imidazolonepropionase, EC 3.5.2.7
   H2O + 4-Imidazolone-5-propanoate -> H+ + N-Formimidoyl-L-glutamate  (cytosol)
   Genes: WP_061952814.1 or WP_061955737.1 or WP_084003829.1

6. Formimidoylglutamase, EC 3.5.3.8
   H+ + H2O + N-Formimidoyl-L-glutamate -> L-Glutamate + Formamide  (cytosol)

7. FORGLUIH, EC 3.5.3.13
   2 H+ + H2O + N-Formimidoyl-L-glutamate -> Ammonia + N-Formyl-L-glutamate  (cytosol)
   Genes: WP_061952812.1

8. N-Formyl-L-glutamate amidohydrolase, EC 3.5.1.68
   H2O + N-Formyl-L-glutamate -> Formate + L-Glutamate + 2 H+  (cytosol)
   Genes: hutG

9. Phosphoribosylpyrophosphate synthetase, EC 2.7.6.1
   ATP + Alpha-D-Ribose 5-phosphate <-> AMP + H+ + 5-Phospho-alpha-D-ribose 1-diphosphate  (cytosol)
   Genes: K8O84_RS10750 or WP_061959995.1 or WP_084004302.1

10. ATP phosphoribosyltransferase, EC 2.4.2.17
   ATP + 5-Phospho-alpha-D-ribose 1-diphosphate -> Diphosphate + 1-(5-Phosphoribosyl)-ATP  (cytosol)
   Genes: hisG

11. Phosphoribosyl-ATP pyrophosphatase, EC 3.6.1.31
   H2O + 1-(5-Phosphoribosyl)-ATP -> H+ + Diphosphate + 1-(5-Phosphoribosyl)-AMP  (cytosol)
   Genes: K8O84_RS06500

12. Phosphoribosyl-AMP cyclohydrolase, EC 3.5.4.19
   H2O + 1-(5-Phosphoribosyl)-AMP -> 1-(5-Phosphoribosyl)-5-[(5-phosphoribosylamino)methylideneamino]imidazole-4-carboxamide  (cytosol)
   Genes: hisI

13. 1-(5-phosphoribosyl)-5-[(5-phosphoribosylamino)methylideneamino)imidazole-4-carboxamide isomerase, EC 5.3.1.16
   1-(5-Phosphoribosyl)-5-[(5-phosphoribosylamino)methylideneamino]imidazole-4-carboxamide <-> 5-[(5-phospho-1-deoxyribulos-1-ylamino)methylideneamino]-1-(5-phosphoribosyl)imidazole-4-carboxamide  (cytosol)
   Genes: hisA

14. Imidazole-glycerol-3-phosphate synthase, EC 4.1.3.-
   L-Glutamine + 5-[(5-phospho-1-deoxyribulos-1-ylamino)methylideneamino]-1-(5-phosphoribosyl)imidazole-4-carboxamide -> 5-Amino-1-(5-Phospho-D-ribosyl)imidazole-4-carboxamide + D-erythro-1-(Imidazol-4-yl)glycerol 3-phosphate + L-Glutamate + H+  (cytosol)
   Genes: hisF and WP_099047562.1

15. Imidazoleglycerol-phosphate dehydratase, EC 4.2.1.19
   D-erythro-1-(Imidazol-4-yl)glycerol 3-phosphate -> H2O + 3-(Imidazol-4-yl)-2-oxopropyl phosphate  (cytosol)
   Genes: hisB

Genes: hisG, WP_061952812.1, WP_061952820.1, hisD, gmhB, hisF, WP_099047562.1, hisB, WP_061952814.1, WP_061955737.1, WP_084003829.1, hutG, hisI, K8O84_RS06500, hisA, K8O84_RS10750, WP_061959995.1, WP_084004302.1, WP_061952818.1

Subsystem: Histidine metabolism